Cysteine biosynthesis in Chryseolinea soli KIS68-18

Genome GCF_003589925.1 (Bacteroidota); 6 of 8 orthologous groups present.

- CysN, Sulfate adenylyltransferase large subunit (COG2895; EC 2.7.7.4): D4L85_RS22030 (WP_119756334.1, 418 aa)
  sulfate + ATP + H(+) = adenosine 5'-phosphosulfate + diphosphate
- CysC, Adenylylsulfate kinase (COG0529; EC 2.7.1.25): D4L85_RS22020 (WP_119756332.1, 197 aa)
  adenosine 5'-phosphosulfate + ATP = 3'-phosphoadenylyl sulfate + ADP + H(+)
- CysH, Phosphoadenylyl sulfate (PAPS) reductase (COG0175; EC 1.8.4.8): D4L85_RS16085 (WP_119755251.1, 367 aa), D4L85_RS21900 (WP_119756309.1, 219 aa), D4L85_RS22025 (WP_119756333.1, 301 aa)
  [thioredoxin]-disulfide + sulfite + adenosine 3',5'-bisphosphate + 2 H(+) = [thioredoxin]-dithiol + 3'-phosphoadenylyl sulfate
- CysI, Sulfite reductase beta subunit (hemoprotein) (COG0155; EC 1.8.1.2): D4L85_RS28950 (WP_119757618.1, 483 aa), D4L85_RS32335 (WP_119758237.1, 710 aa)
  hydrogen sulfide + 3 NADP(+) + 3 H2O = sulfite + 3 NADPH + 4 H(+)
- CysE, Serine acetyltransferase (COG1045; EC 2.3.1.30): D4L85_RS14945 (WP_119755047.1, 212 aa), D4L85_RS20880 (WP_119756130.1, 278 aa), D4L85_RS27760 (WP_119757366.1, 215 aa)
  L-serine + acetyl-CoA = O-acetyl-L-serine + CoA
- CysK, Cysteine synthase (COG0031; EC 2.5.1.47): D4L85_RS12790 (WP_119754677.1, 456 aa), D4L85_RS20885 (WP_119756131.1, 292 aa)
  O-acetyl-L-serine + hydrogen sulfide = L-cysteine + acetate
Not found in this genome: MET3 (COG2046), CysJ (COG0369)
